Organism: Desulfoluna limicola ASN36, genome GCF_021654575.1 (Thermodesulfobacteriota); 1 of 12 orthologous groups of one pathway present.

- TadD, Flp/Tad pilus assembly pilotin TadD, contains TPR repeats (COG5010): L6434_RS04945 (WP_236891653.1, 443 aa), L6434_RS05930 (WP_236891863.1, 780 aa), L6434_RS09820 (WP_236892722.1, 595 aa), L6434_RS11380 (WP_236893019.1, 609 aa), L6434_RS13105 (WP_236888509.1, 686 aa)
Not found in this genome: CpaA (COG4960), CpaB (COG3745), CpaC (COG4964), CpaE (COG4963), CpaF (COG4962), Flp (COG3847), RcpB (COG6008), TadB (COG4965), TadC (COG2064), TadE (COG4961), TadF (COG6007)

Pathway or system: Flp/Tad pili.
